Organism: Lentzea guizhouensis DHS C013, genome GCF_001701025.1 (Actinomycetota); 3 of 3 orthologous groups of one pathway present.

- ThrB, Homoserine kinase (COG0083; EC 2.7.1.39): BBK82_RS20560 (WP_065916455.1, 281 aa)
- SrkA, Homoserine kinase (COG2334; EC 2.7.1.39): BBK82_RS07890 (WP_065914409.1, 302 aa), BBK82_RS09130 (WP_071812558.1, 265 aa), BBK82_RS17515 (WP_154697363.1, 275 aa), BBK82_RS29895 (WP_065917972.1, 256 aa), BBK82_RS44425 (WP_065920277.1, 312 aa), BBK82_RS47175 (WP_071812515.1, 241 aa)
- ThrC, Threonine synthase (COG0498; EC 4.2.3.1): BBK82_RS04325 (WP_065913837.1, 418 aa), BBK82_RS08800 (WP_065914556.1, 374 aa), BBK82_RS20555 (WP_065916454.1, 350 aa)

Pathway or system: Threonine biosynthesis.
